5-phospho-alpha-D-ribose 1-diphosphate biosynthesis in Mesosutterella multiformis

Class: Metabolic intermediate biosynthesis. Proteins placed by automatic annotation (unreviewed entries).

Sub-pathway: 5-phospho-alpha-D-ribose 1-diphosphate from D-ribose 5-phosphate (route I)
Step 1 of 1: ribose-phosphate diphosphokinase (EC 2.7.6.1). Genes: prs (MESMUL_07110, A0A388SAM3)
  D-ribose 5-phosphate + ATP = 5-phospho-alpha-D-ribose 1-diphosphate + AMP + H(+) [RHEA:15609]
